Organism: Coffea canephora
Source: MapMan bin assignment (PLAZA 5.0)

Genes assigned to this bin (4):
Cc02_g20360, Cc07_g07420, Cc10_g04050, Cc10_g07750

MapMan bin: Secondary metabolism > terpenoids > cycloartenol biosynthesis > squalene epoxidase
Identifier: 9.1.5.2
Parent bin: Secondary metabolism > terpenoids > cycloartenol biosynthesis
